SLC-mediated transport of oligopeptides

Organism: Schizosaccharomyces pombe
Source: Reactome R-SPO-9959399; GO: oligopeptide transmembrane transport (GO:0035672)

Inferred computationally, by protein orthology, from the curated human pathway; names of forms and residue numbers follow that pathway's proteins.

Parent pathway: SLC-mediated transmembrane transport
Child pathways:
- Proton/oligopeptide cotransporters

Members (sub-pathways included) (1): ptr2